Organism: Allium sativum
Source: MapMan bin assignment (PLAZA 5.0)

Component TRAPPC8/TRS85 (1):
Asa7G02376

Component TRAPPC11 (3):
Asa4G05694, Asa4G05695, Asa4G05696

Component TRAPPC12 (1):
Asa5G03112

MapMan bin: Vesicle trafficking > post-Golgi trafficking > vesicle tethering > TRAPP-III-complex-specific components
Identifier: 22.3.4.7
Parent bin: Vesicle trafficking > post-Golgi trafficking > vesicle tethering
Child terms with annotated genes: Vesicle trafficking > post-Golgi trafficking > vesicle tethering > TRAPP-III-complex-specific components > component TRAPPC8/TRS85 (1); Vesicle trafficking > post-Golgi trafficking > vesicle tethering > TRAPP-III-complex-specific components > component TRAPPC11 (3); Vesicle trafficking > post-Golgi trafficking > vesicle tethering > TRAPP-III-complex-specific components > component TRAPPC12 (1)
